# Lipid metabolism > lipid degradation > fatty acid degradation > alpha-oxidation > alpha dioxygenase

Organism: Sequoiadendron giganteum
Source: MapMan bin assignment (PLAZA 5.0)

Genes assigned to this bin (2):
- SEGI_04959
- SEGI_37499

Identifier: 5.7.3.4.1
Parent bin: Lipid metabolism > lipid degradation > fatty acid degradation > alpha-oxidation
